(R)-pantothenate biosynthesis in Microbulbifer donghaiensis

Class: Cofactor biosynthesis. Proteins placed by automatic annotation (unreviewed entries).

Sub-pathway: (R)-pantoate from 3-methyl-2-oxobutanoate
Step 1 of 2: 3-methyl-2-oxobutanoate hydroxymethyltransferase (EC 2.1.2.11). Genes: panB (SAMN04487965_1287, A0A1M4YMC8)
  (6R)-5,10-methylene-5,6,7,8-tetrahydrofolate + 3-methyl-2-oxobutanoate + H2O = 2-dehydropantoate + (6S)-5,6,7,8-tetrahydrofolate [RHEA:11824]

Sub-pathway: beta-alanine from L-aspartate
Step 1 of 1: aspartate 1-decarboxylase (EC 4.1.1.11). Genes: panD (SAMN04487965_2627, A0A1M5E997)
  L-aspartate + H(+) = beta-alanine + CO2 [RHEA:19497]

Sub-pathway: (R)-pantothenate from (R)-pantoate and beta-alanine
Step 1 of 1: pantoate--beta-alanine ligase (AMP-forming) (EC 6.3.2.1). Genes: panC (SAMN04487965_2628, A0A1M5E985)
  (R)-pantoate + beta-alanine + ATP = (R)-pantothenate + AMP + diphosphate + H(+) [RHEA:10912]
